Organism: Avicennia marina
Source: MapMan bin assignment (PLAZA 5.0)

Plastidial mRNA chaperone (1):
MSTRG.972

Plastidial mRNA factor (1):
MSTRG.7571

Plastidial mRNA factor (1):
MSTRG.23668

Plastidial mRNA factor (1):
MSTRG.1107

Plastidial mRNA factor (1):
MSTRG.16696

Plastidial transcript stability factor (1):
MSTRG.19138

Plastidial transcript stability factor (1):
MSTRG.10150

Plastidial factor (1):
MSTRG.6613

Mitochondrial transcript stability factor (1):
MSTRG.26768

Plastidial rRNA factor (1):
MSTRG.12006

Plastidial factor (1):
MSTRG.14596

MapMan bin: RNA processing > organelle machinery > post-transcriptional gene expression regulation
Identifier: 16.11.5
Parent bin: RNA processing > organelle machinery
Child terms with annotated genes: RNA processing > organelle machinery > post-transcriptional gene expression regulation > plastidial mRNA chaperone (RLSB/BSF) (1); RNA processing > organelle machinery > post-transcriptional gene expression regulation > plastidial mRNA processing factor (SOT5) (1); RNA processing > organelle machinery > post-transcriptional gene expression regulation > plastidial mRNA processing factor (DG1) (1); RNA processing > organelle machinery > post-transcriptional gene expression regulation > plastidial mRNA processing factor (CRP1) (1); RNA processing > organelle machinery > post-transcriptional gene expression regulation > plastidial mRNA processing factor (PPR10) (1); RNA processing > organelle machinery > post-transcriptional gene expression regulation > plastidial transcript stability factor (HCF152) (1); RNA processing > organelle machinery > post-transcriptional gene expression regulation > plastidial transcript stability factor (HCF107) (1); RNA processing > organelle machinery > post-transcriptional gene expression regulation > plastidial RNA processing factor (PPR287) (1); RNA processing > organelle machinery > post-transcriptional gene expression regulation > mitochondrial transcript stability factor (MTSF1) (1); RNA processing > organelle machinery > post-transcriptional gene expression regulation > plastidial rRNA processing factor (SOT1) (1); RNA processing > organelle machinery > post-transcriptional gene expression regulation > plastidial RNA processing factor (SVR7) (1)
